L-methionine biosynthesis via de novo pathway in Aspergillus violaceofuscus CBS 115571

Class: Amino-acid biosynthesis. Proteins placed by automatic annotation (unreviewed entries).

Sub-pathway: L-homoserine from L-aspartate
Step 3 of 3: homoserine dehydrogenase (EC 1.1.1.3). Genes: BO99DRAFT_482760 (A0A2V5HPP1)
  L-homoserine + NADP(+) = L-aspartate 4-semialdehyde + NADPH + H(+) [RHEA:15761]

Not placed at a step:
Other members. Genes: BO99DRAFT_400472 (A0A2V5IDP7)
